Organism: Prunus persica

Inferred computationally, by protein orthology, from the curated rice pathway; names of forms and residue numbers follow that pathway's proteins.

Steps, following the curated links (steps without a link are placed after those that make their inputs):

1. phosphomethylpyrimidine kinase
hydroxymethylpyrimidine phosphate + ATP → 4-amino-5-hydroxymethyl-2-methylpyrimidine-pyrophosphate + ADP
Compartment: cytosol
Catalysed by: LOC18788773, phosphomethylpyrimidine kinase activity (EC 2.7.4.7)
Where:
  hydroxymethylpyrimidine phosphate = 4-amino-2-methyl-5-phosphooxymethylpyrimidine
  4-amino-5-hydroxymethyl-2-methylpyrimidine-pyrophosphate = 4-amino-2-methyl-5-diphosphooxymethylpyrimidine
Leads to: step 2

2. thiamine-phosphate diphosphorylase
4-methyl-5-(beta-hydroxyethyl)thiazole phosphate + 4-amino-5-hydroxymethyl-2-methylpyrimidine-pyrophosphate → TMP + PPi
Compartment: cytosol
Catalysed by: LOC18788773, thiamine-phosphate diphosphorylase activity (EC 2.5.1.3)
Where:
  4-methyl-5-(beta-hydroxyethyl)thiazole phosphate = 4-methyl-5-(2-phosphonooxyethyl)thiazole
  TMP = thiamine(1+) monophosphate

3. 1-deoxy-D-xylulose-5-phosphate synthase
D-glyceraldehyde-3-phosphate + PYR → 1-deoxy-D-xylulose 5-phosphate + CO2
Compartment: cytosol
Catalysed by: 1-deoxy-D-xylulose-5-phosphate synthase, 1-deoxy-D-xylulose-5-phosphate synthase activity (EC 2.2.1.7)
Where:
  D-glyceraldehyde-3-phosphate = glyceraldehyde 3-phosphate
  PYR = pyruvate
  1-deoxy-D-xylulose-5-phosphate synthase = any of LOC18791401, LOC18792377
Leads on, in another pathway, to: 2-C-methyl-D-erythritol-4-phosphate+NADP+->1-deoxy-D-xylulose 5-phosphate+NADPH

Members (3): LOC18788773, LOC18791401, LOC18792377

These steps make up the pathway: Thiamine biosynthesis
Plant Reactome R-PPE-1119629; GO: thiamine biosynthetic process (GO:0009228)

Part of: Cofactor biosyntheses